Abscisic acid homeostasis

Organism: Oryza barthii
Source: Plant Reactome R-OBA-9608520; GO: abscisic acid homeostasis (GO:1902265)

Inferred computationally, by protein orthology, from the curated rice pathway; names of forms and residue numbers follow that pathway's proteins.

Parent pathway: Hormone signaling, transport, and metabolism
Child pathways:
- Abscisic acid biosynthesis

Genes (sub-pathways included) (5): OBART03G36890, OBART03G38410, OBART07G03470, OBART07G10170, OBART12G18980